4 hydroxyphenylacetate catabolism in Staphylococcus auricularis DSM 20609
Subsystem of EMBL GEMs Staphylococcus auricularis DSM 20609, a genome-scale metabolic model of Staphylococcus auricularis DSM 20609. It holds 5 reactions and 2 genes.
The model file names no subsystems; reactions are grouped by the subsystem or pathway that their identifiers have in BiGG, VMH, KEGG or MetaCyc, so a group may be only a fragment of its pathway.

1. 4 hydroxyphenylacetate 3 monooxygenase FADH2, EC 1.14.14.9
   FADH2 + O2 + 4-Hydroxyphenylacetate => FAD + H2O + 3-4-Dihydroxyphenylacetate  (cytosol)

2. 3 4 dihydroxyphenylacetate 2 3 dioxygenase, EC 1.13.11.15
   O2 + 3-4-Dihydroxyphenylacetate => H+ + 2-Hydroxy-5-carboxymethylmuconate-Semialdehyde  (cytosol)

3. 4 carboxy 2 hydroxymuconate 6 semialdehyde dehydrogenase, EC 1.2.1.60
   H2O + NAD+ + 2-Hydroxy-5-carboxymethylmuconate-Semialdehyde => 2 H+ + NADH + 5-Carboxymethyl-2-hydroxymuconate  (cytosol)
   Genes: WP_083498128.1

4. 5 carboxymethyl 2 hydroxymuconate delta isomerase, EC 5.3.3.10
   5-Carboxymethyl-2-hydroxymuconate => 5-Carboxy-2-oxohept-3-enedioate  (cytosol)

5. 5 carboxy 2 oxohept 3 enedioate decarboxylation
   H+ + 5-Carboxy-2-oxohept-3-enedioate => CO2 + 2-Hydroxyhepta-2-4-dienedioate  (cytosol)
   Genes: I6G39_RS08395 [WP_059106448_1]